Organism: Strawberry lethal yellows phytoplasma CPA NZSb11, genome GCF_000397185.1 (Mycoplasmota); 2 of 12 orthologous groups of one pathway present.

- RluA, 23S rRNA- or tRNA-specific pseudouridine synthase RluA (COG0564; EC 5.4.99.28;EC 5.4.99.29): SLY_RS01120 (WP_041784289.1, 302 aa)
  uridine(32) in tRNA = pseudouridine(32) in tRNA; uridine(746) in 23S rRNA = pseudouridine(746) in 23S rRNA
- YhaM, 23S rRNA maturation 3'-5' exoribonuclease YhaM (COG3481): SLY_RS02250 (WP_148284438.1, 316 aa)
Not found in this genome: RlmE (COG0293), RlmF (COG3129), RlmH (COG1576), RlmJ (COG2961), RlmK (COG1092), RlmL (COG0116), RlmM (COG2933), RlmN (COG0820), RlhA (COG0826), MrnC (COG1939)

Pathway or system: 23S rRNA modification.
